Pyridoxal phosphate biosynthesis in Pseudorhizobium banfieldiae NT-26

Genome GCF_000967425.1 (Alphaproteobacteria); 6 of 8 orthologous groups present.

- PdxB, 4-phosphoerythronate dehydrogenase (COG1052; EC 1.1.1.290): NT26_RS00860 (WP_052636886.1, 332 aa), NT26_RS01650 (WP_152338557.1, 312 aa), NT26_RS11720 (WP_052638992.1, 336 aa), NT26_RS13280 (WP_052639402.1, 320 aa), NT26_RS19270 (WP_052641162.1, 334 aa)
  4-phospho-D-erythronate + NAD(+) = (R)-3-hydroxy-2-oxo-4-phosphooxybutanoate + NADH + H(+)
- dxs, Deoxyxylulose-5-phosphate synthase (COG1154; EC 2.2.1.7): NT26_RS02340 (WP_052637181.1, 639 aa)
  D-glyceraldehyde 3-phosphate + pyruvate + H(+) = 1-deoxy-D-xylulose 5-phosphate + CO2
- pdxA, 4-hydroxy-L-threonine phosphate dehydrogenase PdxA (COG1995; EC 1.1.1.262): NT26_RS03540 (WP_052637392.1, 318 aa), NT26_RS05455 (WP_052637793.1, 340 aa)
  4-(phosphooxy)-L-threonine + NAD(+) = 3-amino-2-oxopropyl phosphate + CO2 + NADH
- pdxJ, Pyridoxine 5'-phosphate synthase PdxJ (COG0854; EC 2.6.99.2): NT26_RS10015 (WP_052638660.1, 250 aa)
  3-amino-2-oxopropyl phosphate + 1-deoxy-D-xylulose 5-phosphate = pyridoxine 5'-phosphate + phosphate + 2 H2O + H(+)
- pdxK, Pyridoxal/pyridoxine/pyridoxamine kinase (COG2240; EC 2.7.1.35): NT26_RS18120 (WP_052640765.1, 289 aa)
  pyridoxal + ATP = pyridoxal 5'-phosphate + ADP + H(+)
- pdxH, Pyridoxine/pyridoxamine 5'-phosphate oxidase (COG0259; EC 1.4.3.5): NT26_RS02465 (WP_052637205.1, 206 aa)
  (1) pyridoxamine 5'-phosphate + O2 + H2O = pyridoxal 5'-phosphate + H2O2 + NH4(+). (2) pyridoxine 5'-phosphate + O2 = pyridoxal 5'-phosphate + H2O2
Not found in this genome: SNZ1 (COG0214), SNZ2 (COG0311)
